DNA damage response > homologous recombination repair (HR) > DNA resection MRE11-RAD50-NBS1 (MRN) complex > component MRE11
Setaria viridis, MapMan bin assignment (PLAZA 5.0)

Identifier: 14.3.3.1
Parent bin: DNA damage response > homologous recombination repair (HR) > DNA resection MRE11-RAD50-NBS1 (MRN) complex

Genes assigned to this bin (2):
- LOC117863778 (double-strand break repair protein MRE11)
- LOC117861402 (double-strand break repair protein MRE11)
